coenzyme A biosynthesis I (prokaryotic) in Chordaria linearis
Subsystem of 16bestgem Chordaria linearis, a genome-scale metabolic model of Chordaria linearis. It holds 4 reactions and 11 genes.

1. phosphopantothenate--cysteine ligase (P-PANTOCYSLIG-RXN)
   (R)-4'-phosphopantothenate + L-cysteine + CTP → (R)-4'-phosphopantothenoyl-L-cysteine + diphosphate + CMP + H+  (cytosol)
   Genes: C_linearis_contig39_9655_1

2. N-[(R)-4'-Phosphopantothenoyl]-L-cysteine carboxy-lyase (P-PANTOCYSDECARB-RXN)
   H+ + (R)-4'-phosphopantothenoyl-L-cysteine → 4'-phosphopantetheine + CO2  (cytosol)
   Genes: (C_linearis_contig16_3673_1) or (C_linearis_contig16_3704_1) or (C_linearis_contig3_7753_1) or (C_linearis_contig21_5435_1) or (C_linearis_contig61_13381_1) or (C_linearis_contig87_16290_1)

3. ATP:pantetheine-4'-phosphate adenylyltransferase (PANTEPADENYLYLTRAN-RXN)
   H+ + 4'-phosphopantetheine + ATP → 3'-dephospho-CoA + diphosphate  (cytosol)
   Genes: (C_linearis_contig29_7350_1) or (C_linearis_contig15_3073_1) or (C_linearis_contig44_10817_1)

4. ATP:dephospho-CoA 3'-phosphotransferase (DEPHOSPHOCOAKIN-RXN)
   3'-dephospho-CoA + ATP → coenzyme A + ADP + H+  (cytosol)
   Genes: (C_linearis_contig15_3073_1) or (C_linearis_contig29_7350_1) or (C_linearis_contig54_12337_1)

Genes: C_linearis_contig15_3073_1, C_linearis_contig29_7350_1, C_linearis_contig54_12337_1, C_linearis_contig16_3673_1, C_linearis_contig16_3704_1, C_linearis_contig3_7753_1, C_linearis_contig21_5435_1, C_linearis_contig61_13381_1, C_linearis_contig87_16290_1, C_linearis_contig39_9655_1, C_linearis_contig44_10817_1